# Biotin metabolism - Streptomyces violaceus
KEGG pathway sjn00780
Organism: Streptomyces violaceus (Prokaryotes > Bacteria > Actinomycetota > Streptomyces)
Genes are placed on KEGG's reference pathway by orthology. The organism may not use every step.
Class: Metabolism > Metabolism of cofactors and vitamins

[Biotin biosynthesis, pimeloyl-ACP/CoA => biotin (module M00123, complete in this genome)]
1. Pimeloyl-[acyl-carrier protein] => 8-Amino-7-oxononanoate. Pimeloyl-[acyl-carrier protein] + L-Alanine <=> 8-Amino-7-oxononanoate + Acyl-carrier protein + CO2 (R10124, EC 2.3.1.47). Catalysed by 8-amino-7-oxononanoate synthase: RI060_36465.
2. New starting compound: Pimeloyl-CoA => 8-Amino-7-oxononanoate. Pimeloyl-CoA + L-Alanine <=> 8-Amino-7-oxononanoate + CoA + CO2 (R03210, EC 2.3.1.47). Catalysed by 8-amino-7-oxononanoate synthase: RI060_36465.
3. 8-Amino-7-oxononanoate => 7,8-Diaminononanoate. S-Adenosyl-L-methionine + 8-Amino-7-oxononanoate <=> S-Adenosyl-4-methylthio-2-oxobutanoate + 7,8-Diaminononanoate (R03231, EC 2.6.1.62). Catalysed by adenosylmethionine---8-amino-7-oxononanoate aminotransferase: RI060_36455.
4. 7,8-Diaminononanoate => Dethiobiotin. ATP + 7,8-Diaminononanoate + CO2 <=> ADP + Orthophosphate + Dethiobiotin (R03182, EC 6.3.3.3). Catalysed by dethiobiotin synthetase: bioD (RI060_36450).
5. Dethiobiotin => Biotin. Dethiobiotin + Sulfur donor + 2 S-Adenosyl-L-methionine + 2 e- + 2 H+ <=> Biotin + 2 L-Methionine + 2 5'-Deoxyadenosine (R01078, EC 2.8.1.6). Catalysed by biotin synthase: bioB (RI060_36460).

[Further reactions]
Malonyl-[acp] methyl ester => 3-Ketoglutaryl-[acp] methyl ester. Malonyl-[acp] methyl ester + Malonyl-[acyl-carrier protein] <=> 3-Ketoglutaryl-[acp] methyl ester + CO2 + Acyl-carrier protein (R10115, EC 2.3.1.179). Catalysed by 3-oxoacyl-[acyl-carrier-protein] synthase II: fabF (RI060_29680), RI060_03940, RI060_08540.
3-Ketoglutaryl-[acp] methyl ester => 3-Hydroxyglutaryl-[acp] methyl ester. 3-Ketoglutaryl-[acp] methyl ester + NADPH + H+ <=> 3-Hydroxyglutaryl-[acp] methyl ester + NADP+ (R10116, EC 1.1.1.100). Catalysed by 3-oxoacyl-[acyl-carrier protein] reductase: RI060_17310, RI060_31885, RI060_33150, fabG (RI060_33265), fabG (RI060_35865), RI060_36155, RI060_37825, fabG (RI060_03910), RI060_07885, RI060_10825.
Glutaryl-[acp] methyl ester => 3-Ketopimeloyl-[acp] methyl ester. Glutaryl-[acp] methyl ester + Malonyl-[acyl-carrier protein] <=> 3-Ketopimeloyl-[acp] methyl ester + CO2 + Acyl-carrier protein (R10119, EC 2.3.1.179). Catalysed by 3-oxoacyl-[acyl-carrier-protein] synthase II: fabF, RI060_03940, RI060_08540.
3-Ketopimeloyl-[acp] methyl ester => 3-Hydroxypimeloyl-[acp] methyl ester. 3-Ketopimeloyl-[acp] methyl ester + NADPH + H+ <=> 3-Hydroxypimeloyl-[acp] methyl ester + NADP+ (R10120, EC 1.1.1.100). Catalysed by 3-oxoacyl-[acyl-carrier protein] reductase: RI060_17310, RI060_31885, RI060_33150, fabG, RI060_36155, RI060_37825, RI060_07885, RI060_10825.
8-Amino-7-(carboxyamino)nonanoate => Dethiobiotin. 8-Amino-7-(carboxyamino)nonanoate + ATP <=> Dethiobiotin + ADP + Orthophosphate (R12934, EC 6.3.3.3). Catalysed by dethiobiotin synthetase: bioD.
Biotin => Biotinyl-5'-AMP. ATP + Biotin <=> Diphosphate + Biotinyl-5'-AMP (R01074, EC 6.3.4.15). Catalysed by BirA family transcriptional regulator, biotin operon repressor / biotin---[acetyl-CoA-carboxylase] ligase: RI060_15045.
Biotinyl-5'-AMP => Holo-[carboxylase]. Biotinyl-5'-AMP + Apo-[carboxylase] <=> AMP + Holo-[carboxylase] (R05145, EC 6.3.4.15). Catalysed by BirA family transcriptional regulator, biotin operon repressor / biotin---[acetyl-CoA-carboxylase] ligase: RI060_15045.

[Modules complete in this genome]
Biotin biosynthesis, pimeloyl-ACP/CoA => biotin (M00123)
